Organism: Penicillium antarcticum. Proteins placed by automatic annotation (unreviewed entries).

Other members. Genes: PENANT_c008G01299 (A0A1V6QAW1)

Pathway: purine nucleoside salvage (purine metabolism) in Penicillium antarcticum.
